L-cysteine biosynthesis in Rhodosalinus halophilus

Class: Amino-acid biosynthesis. Proteins placed by automatic annotation (unreviewed entries).

Sub-pathway: L-cysteine from L-serine
Step 1 of 2: serine O-acetyltransferase (EC 2.3.1.30). Genes: cysE (DRV85_01785, A0A365UFP4)
  L-serine + acetyl-CoA = O-acetyl-L-serine + CoA [RHEA:24560]
